Organism: Arthrobacter woluwensis. Proteins placed by automatic annotation (unreviewed entries).

Sub-pathway: CO(2) and NH(3) from urea (urease route)
Step 1 of 1: urease (EC 3.5.1.5). Genes: ureA (SAMN04489745_1932, A0A1H4PBF5), ureC (SAMN04489745_1933, A0A1H4PC80)
  urea + 2 H2O + H(+) = hydrogencarbonate + 2 NH4(+) [RHEA:20557]

Pathway: urea degradation (nitrogen metabolism) in Arthrobacter woluwensis.
